Gpr173
Organism: Rattus norvegicus (translated from human by orthology)
Identifier: Q9JJH2
Protein name: Probable G protein-coupled receptor 173

Regulation collected from pathway and interaction resources:
A0A0G2JSI8 regulates transcription of Gpr173 [HTRIdb; PMID 20610535]